Streptomycin biosynthesis - Agrobacterium larrymoorei
KEGG pathway alf00521
Organism: Agrobacterium larrymoorei (Prokaryotes > Bacteria > Alphaproteobacteria > Agrobacterium)
Derived from the reference map by orthology, which does not show that the pathway is active here.
Class: Metabolism > Biosynthesis of other secondary metabolites

dTDP-L-Rha biosynthesis, Glc-1P => dTDP-L-Rha (module M00793, complete in this genome)
1. D-Glucose 1-phosphate => dTDP-glucose. dTTP + D-Glucose 1-phosphate <=> Diphosphate + dTDP-glucose (R02328, EC 2.7.7.24). Catalysed by glucose-1-phosphate thymidylyltransferase: rfbA (CFBP5473_05020).
2. dTDP-glucose => dTDP-4-oxo-6-deoxy-D-glucose. dTDP-glucose <=> dTDP-4-oxo-6-deoxy-D-glucose + H2O (R06513, EC 4.2.1.46). Catalysed by dTDP-glucose 4,6-dehydratase: rfbB (CFBP5473_05030).
3. dTDP-4-oxo-6-deoxy-D-glucose <=> dTDP-4-dehydro-beta-L-rhamnose (R06514, EC 5.1.3.13). Catalysed by dTDP-4-dehydrorhamnose 3,5-epimerase: rfbC (CFBP5473_05035).
4. dTDP-4-dehydro-beta-L-rhamnose => dTDP-L-rhamnose. dTDP-L-rhamnose + NADP+ <=> dTDP-4-dehydro-beta-L-rhamnose + NADPH + H+ (R02777, EC 1.1.1.133). Catalysed by dTDP-4-dehydrorhamnose reductase: rfbD (CFBP5473_05025).

Further reactions
* D-Glucose 1-phosphate <=> D-Glucose 6-phosphate (R08639, EC 5.4.2.2). Catalysed by phosphoglucomutase: CFBP5473_03015.
* 1D-myo-Inositol 3-phosphate => myo-Inositol. 1D-myo-Inositol 3-phosphate + H2O <=> myo-Inositol + Orthophosphate (R01187, EC 3.1.3.25). Catalysed by myo-inositol-1(or 4)-monophosphatase: CFBP5473_16710, CFBP5473_03290, CFBP5473_23430, CFBP5473_22285, CFBP5473_12330.
* myo-Inositol => 2,4,6/3,5-Pentahydroxycyclohexanone. myo-Inositol + NAD+ <=> 2,4,6/3,5-Pentahydroxycyclohexanone + NADH + H+ (R01183, EC 1.1.1.18). Catalysed by myo-inositol 2-dehydrogenase / D-chiro-inositol 1-dehydrogenase: CFBP5473_21825, iolG (CFBP5473_21880), iolG (CFBP5473_19810).
* D-Glucose => D-Glucose 6-phosphate. ATP + D-Glucose <=> ADP + D-Glucose 6-phosphate (R00299, EC 2.7.1.2). Catalysed by glucokinase: CFBP5473_00190.

Modules complete in this genome
* dTDP-L-Rha biosynthesis, Glc-1P => dTDP-L-Rha (M00793)
